# Capronia epimyces CBS 606.96 (Capep1)

Carbohydrate-active enzymes of this genome, by CAZy family (JGI protein ids).
Taxonomy ID: 1182542
Lineage: cellular organisms; Eukaryota; Opisthokonta; Fungi; Dikarya; Ascomycota; saccharomyceta; Pezizomycotina; leotiomyceta; Eurotiomycetes; Chaetothyriomycetidae; Chaetothyriales; Herpotrichiellaceae; Capronia; Capronia epimyces
PMID: 28348446
Glycoside Hydrolases (GH) in 115 proteins; GlycosylTransferases (GT) in 93 proteins; Carbohydrate Esterases (CE) in 6 proteins; Auxiliary Activitys (AA) in 38 proteins; Carbohydrate-Binding Modules (CBM) in 10 proteins

GH1
  8442
GH2
  1789
  7792
GH3
  8264
  1040
  10047
  7316
  5622
  4322
GH5
  5245
  3285
  8469
  4017
GH12
  8979
GH13
  9307
  143
  2265
  7379
  7433
GH13+GH133
  9430
GH13+GT5
  9210
GH15
  3220
GH16
  7337
  4640
  9887
  5976
  1552
  921
  8228
  7374
  669
  8542
  8637
  363
  4489
  8518
  4488
  3860
  10245
  2604
  8815
GH17
  9175
  6395
  1258
  2962
  229
  8679
  2082
GH18
  78
  5292
  4072
  793
  8184
GH20
  3417
GH31
  1354
  5239
  3600
  132
GH36
  9857
GH37
  3845
GH38
  8327
GH43
  8880
  7542
GH45
  3804
GH47
  709
  3554
  9494
  2964
  6862
  8707
  6396
  2052
GH51
  3434
GH55
  5105
  2686
GH63
  1680
GH64
  5097
GH65+CBMnc
  1459
GH72
  6325
  2534
  7668
GH72+CBM43
  6759
GH76
  2849
  479
  9682
  4368
GH79
  8521
  8112
GH81
  7279
  582
GH93
  7836
GH105
  5309
GH106
  7114
  1767
GH114
  705
GH125
  5660
GH128
  4302
  1749
GH130
  4930
  5300
GH132
  2639
  7849
GH136
  5973
GH152
  4116
GHnc
  6806
  6476
  6274
  995
  2173
  10009
  5155
GT1
  8058
  6751
  2221
  7519
  2839
  1543
GT2
  2817
  8980
  8960
  2343
  10017
  2567
  1379
  236
  530
  2501
  5291
  2342
  3059
  3952
GT3
  700
GT4
  5377
  5160
  2185
  6326
GT8
  2645
  9124
GT15
  5755
  6131
  201
GT17
  7904
GT20
  9568
  6798
  4045
GT21
  235
GT22
  8632
  4603
  10447
  5550
GT24
  3980
GT32
  8946
  531
  1296
  8891
  9544
  3663
  6993
GT33
  7558
GT34
  3022
  10115
GT35
  3327
GT39
  395
  4510
GT41
  1319
GT48
  6758
GT50
  9662
GT57
  9935
  1597
GT58
  6473
GT59
  8232
GT62
  2302
  6422
  3158
GT66
  10381
GT69
  2814
  1575
  5287
  614
GT71
  5720
  5965
  6344
  2492
GT76
  3491
GT90
  8434
  5650
  10164
GT91
  5502
  4655
  3666
GTnc
  6997
  7159
  9545
  3664
  3797
  8229
  8638
  6608
  7362
  9888
  6439
  7158
  5975
CE4
  1287
  4782
  7588
CE9
  8310
  3505
CE16
  7967
AA1
  9722
  5313
  5275
  4534
  1100
  5249
  3294
  2781
  4088
  2656
  3150
  7363
  4546
  5951
  1700
  9315
AA2
  8502
  2129
AA3
  8002
  7535
  1399
  6491
  5787
  8122
  4455
  7319
  4392
  4240
  6576
AA4
  221
  3822
AA5
  8423
  8424
AA6
  4529
AA9
  6468
AA11
  562
  6305
AA12
  9853
CBM18+GH16
  5067
CBM21
  7491
CBM48
  3231
  8829
  3963
CBM48+GH13
  49
CBM50
  8068
CBM50+CBM50+GHnc
  537